A KEGG organism pathway
Organism: Ruegeria conchae (Prokaryotes > Bacteria > Alphaproteobacteria > Ruegeria)
The steps and any description are KEGG's general ones. This genome's genes are matched to them by orthology.

Reaction sequence 1 (genes listed for only part of it)
Step 1: Pyruvate => (R)-2-Methylmalate. Reaction R07399. No gene is listed for this step.
Step 2: (R)-2-Methylmalate <=> 2-Methylmaleate. (R)-2-Methylmalate <=> 2-Methylmaleate + H2O (R03896, EC 4.2.1.35). Catalysed by 3-isopropylmalate/(R)-2-methylmalate dehydratase large subunit: leuC (K3740_00255), leuC (K3740_18870); 3-isopropylmalate/(R)-2-methylmalate dehydratase small subunit: leuD (K3740_00260), leuD (K3740_18860).
Step 3: 2-Methylmaleate <=> D-erythro-3-Methylmalate. 2-Methylmaleate + H2O <=> D-erythro-3-Methylmalate (R03898, EC 4.2.1.35). Catalysed by 3-isopropylmalate/(R)-2-methylmalate dehydratase large subunit: leuC; 3-isopropylmalate/(R)-2-methylmalate dehydratase small subunit: leuD.
Step 4: D-erythro-3-Methylmalate <=> 2-Oxobutanoate. 2-Oxobutanoate + CO2 + NADH + H+ <=> D-erythro-3-Methylmalate + NAD+ (R00994, EC 1.1.1.85). Catalysed by 3-isopropylmalate dehydrogenase: leuB (K3740_18830).

Further reactions
Pyruvate => (S)-2-Acetolactate. (S)-2-Acetolactate + CO2 <=> 2 Pyruvate (R00226, EC 2.2.1.6). Catalysed by acetolactate synthase I/II/III large subunit: K3740_00495, K3740_02955, K3740_04560, K3740_05725, K3740_10250, K3740_19545, K3740_22670; acetolactate synthase I/III small subunit: ilvN (K3740_10255).
Propanoyl-CoA + Glyoxylate <=> L-erythro-3-Methylmalyl-CoA (R00934, EC 4.1.3.24). Catalysed by malyl-CoA/(S)-citramalyl-CoA lyase: K3740_00765, K3740_20040.
L-erythro-3-Methylmalyl-CoA <=> 2-Methylfumaryl-CoA. L-erythro-3-Methylmalyl-CoA <=> 2-Methylfumaryl-CoA + H2O (R05076, EC 4.2.1.148). Catalysed by 2-methylfumaryl-CoA hydratase: K3740_01485.
Itaconate <=> Itaconyl-CoA. ATP + Itaconate + CoA <=> ADP + Orthophosphate + Itaconyl-CoA (R02404, EC 6.2.1.5). Catalysed by succinyl-CoA synthetase alpha subunit: sucD (K3740_01445); succinyl-CoA synthetase beta subunit: sucC (K3740_01450).
(3S)-Citramalyl-CoA <=> Pyruvate. (3S)-Citramalyl-CoA <=> Acetyl-CoA + Pyruvate (R00237, EC 4.1.3.25). Catalysed by malyl-CoA/(S)-citramalyl-CoA lyase: K3740_00765, K3740_20040.

The pathway described above: C5-Branched dibasic acid metabolism - Ruegeria conchae
KEGG pathway rcon00660
Class: Metabolism > Carbohydrate metabolism
